# Protein modification > protein folding > nascent polypeptide chaperone (TF)

Organism: Micromonas commoda
Source: MapMan bin assignment (PLAZA 5.0)

Genes assigned to this bin (1):
- MCO13G367

Identifier: 18.13.3
Parent bin: Protein modification > protein folding
